Peptidoglycan biosynthesis in Fluviicoccus keumensis

Class: Cell wall biogenesis. Proteins placed by automatic annotation (unreviewed entries).

Member: D-alanine--D-alanine ligase (EC 6.3.2.4). Genes: ddl (EV700_3330, A0A4Q7YDK8)
  2 D-alanine + ATP = D-alanyl-D-alanine + ADP + phosphate + H(+) [RHEA:11224]
Member: UDP-N-acetylmuramate dehydrogenase (EC 1.3.1.98). Genes: murB (EV700_1839, A0A4Q7Z3S6)
  UDP-N-acetyl-alpha-D-muramate + NADP(+) = UDP-N-acetyl-3-O-(1-carboxyvinyl)-alpha-D-glucosamine + NADPH + H(+) [RHEA:12248]
Member: glutamate racemase (EC 5.1.1.3). Genes: murI (EV700_1968, A0A4V2G5K4)
  L-glutamate = D-glutamate [RHEA:12813]
Member: UDP-N-acetylmuramoyl-L-alanine--D-glutamate ligase (EC 6.3.2.9). Genes: murD (EV700_3326, A0A4Q7YFJ0)
  UDP-N-acetyl-alpha-D-muramoyl-L-alanine + D-glutamate + ATP = UDP-N-acetyl-alpha-D-muramoyl-L-alanyl-D-glutamate + ADP + phosphate + H(+) [RHEA:16429]
Member: UDP-N-acetylglucosamine 1-carboxyvinyltransferase (EC 2.5.1.7). Genes: murA (EV700_3293, A0A4Q7YFW0)
  phosphoenolpyruvate + UDP-N-acetyl-alpha-D-glucosamine = UDP-N-acetyl-3-O-(1-carboxyvinyl)-alpha-D-glucosamine + phosphate [RHEA:18681]
Member: UDP-N-acetylmuramate--L-alanine ligase (EC 6.3.2.8). Genes: murC (EV700_3329, A0A4V2G321)
  UDP-N-acetyl-alpha-D-muramate + L-alanine + ATP = UDP-N-acetyl-alpha-D-muramoyl-L-alanine + ADP + phosphate + H(+) [RHEA:23372]
Member: UDP-N-acetylmuramoyl-L-alanyl-D-glutamate--2,6-diaminopimelate ligase (EC 6.3.2.13). Genes: murE (EV700_3323, A0A4Q7YE21)
  UDP-N-acetyl-alpha-D-muramoyl-L-alanyl-D-glutamate + meso-2,6-diaminopimelate + ATP = UDP-N-acetyl-alpha-D-muramoyl-L-alanyl-gamma-D-glutamyl-meso-2,6-diaminopimelate + ADP + phosphate + H(+) [RHEA:23676]
Member: peptidoglycan glycosyltransferase (EC 2.4.99.28). Genes: ftsW (EV700_3327, A0A4Q7YF43), mrdB (EV700_2908, A0A4Q7YK66), mtgA (EV700_2198, A0A4Q7YLQ7), EV700_1592 (A0A4Q7Z9H6), EV700_0390 (A0A4Q7ZA55), EV700_0434 (A0A4Q7ZA66)
  [GlcNAc-(1->4)-Mur2Ac(oyl-L-Ala-gamma-D-Glu-L-Lys-D-Ala-D-Ala)](n)-di-trans,octa-cis-undecaprenyl diphosphate + beta-D-GlcNAc-(1->4)-Mur2Ac(oyl-L-Ala-gamma-D-Glu-L-Lys-D-Ala-D-Ala)-di-trans,octa-cis-undecaprenyl diphosphate = [GlcNAc-(1->4)-Mur2Ac(oyl-L-Ala-gamma-D-Glu-L-Lys-D-Ala-D-Ala)](n+1)-di-trans,octa-cis-undecaprenyl diphosphate + di-trans,octa-cis-undecaprenyl diphosphate + H(+) [RHEA:23708]
Member: UDP-N-acetylmuramoyl-tripeptide--D-alanyl-D-alanine ligase (EC 6.3.2.10). Genes: murF (EV700_3324, A0A4Q7YFY5), murF (EV700_0963, A0A4Q7ZCR2)
  D-alanyl-D-alanine + UDP-N-acetyl-alpha-D-muramoyl-L-alanyl-gamma-D-glutamyl-meso-2,6-diaminopimelate + ATP = UDP-N-acetyl-alpha-D-muramoyl-L-alanyl-gamma-D-glutamyl-meso-2,6-diaminopimeloyl-D-alanyl-D-alanine + ADP + phosphate + H(+) [RHEA:28374]
Member: phospho-N-acetylmuramoyl-pentapeptide-transferase (EC 2.7.8.13). Genes: mraY (EV700_3325, A0A4Q7YDI1)
  UDP-N-acetyl-alpha-D-muramoyl-L-alanyl-gamma-D-glutamyl-meso-2,6-diaminopimeloyl-D-alanyl-D-alanine + di-trans,octa-cis-undecaprenyl phosphate = di-trans,octa-cis-undecaprenyl diphospho-N-acetyl-alpha-D-muramoyl-L-alanyl-D-glutamyl-meso-2,6-diaminopimeloyl-D-alanyl-D-alanine + UMP [RHEA:28386]
Member: undecaprenyldiphospho-muramoylpentapeptide beta-N-acetylglucosaminyltransferase (EC 2.4.1.227). Genes: murG (EV700_3328, A0A4Q7YG96)
  di-trans,octa-cis-undecaprenyl diphospho-N-acetyl-alpha-D-muramoyl-L-alanyl-D-glutamyl-meso-2,6-diaminopimeloyl-D-alanyl-D-alanine + UDP-N-acetyl-alpha-D-glucosamine = di-trans,octa-cis-undecaprenyl diphospho-[N-acetyl-alpha-D-glucosaminyl-(1->4)]-N-acetyl-alpha-D-muramoyl-L-alanyl-D-glutamyl-meso-2,6-diaminopimeloyl-D-alanyl-D-alanine + UDP + H(+) [RHEA:31227]
Other members. Genes: ftsI (EV700_3322, A0A4Q7YGC7), mrdA (EV700_2909, A0A4Q7YHN2), EV700_2492 (A0A4Q7YLX1), EV700_1705 (A0A4Q7Z4K5), murJ (EV700_0455, A0A4Q7ZA85), EV700_0195 (A0A4Q7ZAV9), EV700_0526 (A0A4Q7ZC42)
